Photosynthesis > photophosphorylation > photosystem II > PS-II complex > reaction center complex > component PsbI
Daucus carota, MapMan bin assignment (PLAZA 5.0)

Identifier: 1.1.1.2.1.6
Parent bin: Photosynthesis > photophosphorylation > photosystem II > PS-II complex > reaction center complex

Genes assigned to this bin (1):
- DCAR_032468
